TRNA-queuosine biosynthesis in Pedobacter kyungheensis

Class: tRNA modification. Proteins placed by automatic annotation (unreviewed entries).

Member: tRNA-guanosine(34) preQ1 transglycosylase (EC 2.4.2.29). Genes: tgt (OC25_20950, A0A0C1FEP0)
  7-aminomethyl-7-carbaguanine + guanosine(34) in tRNA = 7-aminomethyl-7-carbaguanosine(34) in tRNA + guanine [RHEA:24104]
Member: S-adenosylmethionine:tRNA ribosyltransferase-isomerase (EC 2.4.99.17). Genes: queA (OC25_04875, A0A0C1FVG7)
  7-aminomethyl-7-carbaguanosine(34) in tRNA + S-adenosyl-L-methionine = epoxyqueuosine(34) in tRNA + adenine + L-methionine + 2 H(+) [RHEA:32155]
Member: epoxyqueuosine reductase (EC 1.17.99.6). Genes: queG (OC25_05050, A0A0C1G7C9)
  epoxyqueuosine(34) in tRNA + AH2 = queuosine(34) in tRNA + A + H2O [RHEA:32159]
